EMBL GEMs Moraxella porci DSM 25326 CCUG 54912: Tyrosine metabolism
Organism: Moraxella porci DSM 25326 CCUG 54912
5 reactions and 3 genes.
The model file names no subsystems; reactions are grouped by the subsystem or pathway that their identifiers have in BiGG, VMH, KEGG or MetaCyc, so a group may be only a fragment of its pathway.

1. 4 Hydroxyphenylpyruvateoxygen oxidoreductase, EC 1.13.11.27
   3-(4-Hydroxyphenyl)pyruvate + O2 -> CO2 + Homogentisate  (cytosol)
   Genes: WP_078317756.1

2. Homogentisateoxygen 1 2 oxidoreductase  decyclizing, EC 1.13.11.5
   O2 + Homogentisate -> H+ + 4 Maleylacetoacetate  (cytosol)

3. Maleylacetoacetate isomerase, EC 5.2.1.2
   4 Maleylacetoacetate -> 4 Fumarylacetoacetate  (cytosol)
   Genes: WP_078317758.1

4. Fumarylacetoacetase, EC 3.7.1.2
   H2O + 4 Fumarylacetoacetate -> Acetoacetate + Fumarate + H+  (cytosol)

5. 2-hydroxyhepta-2,4-diene-1,7-dioate isomerase
   2-Hydroxyhepta-2-4-dienedioate <-> 2-Oxohept-3-ene-1,7-dioate  (cytosol)
   Genes: WP_078316937.1